L-serine biosynthesis in Paraphaeosphaeria sporulosa

Class: Amino-acid biosynthesis. Proteins placed by automatic annotation (unreviewed entries).

Sub-pathway: L-serine from 3-phospho-D-glycerate
Step 1 of 3: phosphoglycerate dehydrogenase (EC 1.1.1.95). Genes: CC84DRAFT_1263736 (A0A177BXF1), CC84DRAFT_1092527 (A0A177CFU7)
  (2R)-3-phosphoglycerate + NAD(+) = 3-phosphooxypyruvate + NADH + H(+) [RHEA:12641]
Step 2 of 3: phosphoserine transaminase (EC 2.6.1.52). Genes: CC84DRAFT_1161688 (A0A177CTI6)
  O-phospho-L-serine + 2-oxoglutarate = 3-phosphooxypyruvate + L-glutamate [RHEA:14329]
  4-(phosphooxy)-L-threonine + 2-oxoglutarate = (R)-3-hydroxy-2-oxo-4-phosphooxybutanoate + L-glutamate [RHEA:16573]

Not placed at a step:
Other members. Genes: CC84DRAFT_1187408 (A0A177CI60)
